Cell cycle organisation > cytokinesis > preprophase microtubule organization
Vaccinium macrocarpon, MapMan bin assignment (PLAZA 5.0)

Identifier: 13.4.1
Parent bin: Cell cycle organisation > cytokinesis
Child terms with annotated genes: Cell cycle organisation > cytokinesis > preprophase microtubule organization > microtubule-associated protein (MOR1) (1); Cell cycle organisation > cytokinesis > preprophase microtubule organization > TON1-TRM-PP2A (TTP) preprophase band formation complex (9); Cell cycle organisation > cytokinesis > preprophase microtubule organization > mitosis division plane protein (TAN1) (1); Cell cycle organisation > cytokinesis > preprophase microtubule organization > microtubule orientation regulator (CLASP) (3); Cell cycle organisation > cytokinesis > preprophase microtubule organization > microtubule orientation-stabilizing factor (SABRE) (1); Cell cycle organisation > cytokinesis > preprophase microtubule organization > microtubule-based motor protein (Kinesin-14) (2)

Cell cycle organisation > cytokinesis > preprophase microtubule organization > microtubule-associated protein (MOR1) (1):
- vmacro15889

Cell cycle organisation > cytokinesis > preprophase microtubule organization > TON1-TRM-PP2A (TTP) preprophase band formation complex (9):
- vmacro04221
- vmacro18144
- vmacro10543
- vmacro05642
- vmacro16490
- vmacro07999
- vmacro01211
- vmacro08109
- vmacro17617

Cell cycle organisation > cytokinesis > preprophase microtubule organization > mitosis division plane protein (TAN1) (1):
vmacro19624

Cell cycle organisation > cytokinesis > preprophase microtubule organization > microtubule orientation regulator (CLASP) (3):
- vmacro14774
- vmacro02730
- vmacro14772

Cell cycle organisation > cytokinesis > preprophase microtubule organization > microtubule orientation-stabilizing factor (SABRE) (1):
vmacro04641

Cell cycle organisation > cytokinesis > preprophase microtubule organization > microtubule-based motor protein (Kinesin-14) (2):
vmacro11772, vmacro15840
